# Amino acid metabolism > biosynthesis > glutamate family > histidine > ATP phosphoribosyl transferase

Organism: Citrus clementina
Source: MapMan bin assignment (PLAZA 5.0)

Genes assigned to this bin (2):
- Ciclev10004097m.g
- LOC18040666 (ATP phosphoribosyltransferase 2, chloroplastic)

Identifier: 4.1.1.2.2
Parent bin: Amino acid metabolism > biosynthesis > glutamate family > histidine
